Organism: Hebeloma cylindrosporum. Proteins placed by automatic annotation (unreviewed entries).

Member: UDP-N-acetylglucosamine--dolichyl-phosphate N-acetylglucosaminephosphotransferase (EC 2.7.8.15). Genes: M413DRAFT_444175 (A0A0C3CIA8)
  a di-trans,poly-cis-dolichyl phosphate + UDP-N-acetyl-alpha-D-glucosamine = an N-acetyl-alpha-D-glucosaminyl-diphospho-di-trans,poly-cis-dolichol + UMP [RHEA:13289]
Member: dolichyl-phosphate-mannose--protein mannosyltransferase (EC 2.4.1.109). Genes: M413DRAFT_442699 (A0A0C2Y4G8), M413DRAFT_444408 (A0A0C3CGK8)
  a di-trans,poly-cis-dolichyl beta-D-mannosyl phosphate + L-seryl-[protein] = 3-O-(alpha-D-mannosyl)-L-seryl-[protein] + a di-trans,poly-cis-dolichyl phosphate + H(+) [RHEA:17377]
  a di-trans,poly-cis-dolichyl beta-D-mannosyl phosphate + L-threonyl-[protein] = 3-O-(alpha-D-mannosyl)-L-threonyl-[protein] + a di-trans,poly-cis-dolichyl phosphate + H(+) [RHEA:53396]
Member: dolichyl-phosphate beta-D-mannosyltransferase (EC 2.4.1.83). Genes: M413DRAFT_419632 (A0A0C2YDR5)
  a di-trans,poly-cis-dolichyl phosphate + GDP-alpha-D-mannose = a di-trans,poly-cis-dolichyl beta-D-mannosyl phosphate + GDP [RHEA:21184]
Member: dolichyl-diphosphooligosaccharide--protein glycotransferase (EC 2.4.99.18). Genes: M413DRAFT_447098 (A0A0C2YF38)
  a di-trans,poly-cis-dolichyl diphosphooligosaccharide + L-asparaginyl-[protein] = N(4)-(oligosaccharide-(1->4)-N-acetyl-beta-D-glucosaminyl-(1->4)-N-acetyl-beta-D-glucosaminyl)-L-asparaginyl-[protein] + a di-trans,poly-cis-dolichyl diphosphate + H(+) [RHEA:22980]
Member: GDP-Man:Man1GlcNAc2-PP-dolichol alpha-1,3-mannosyltransferase (EC 2.4.1.132); GDP-Man:Man2GlcNAc2-PP-dolichol alpha-1,6-mannosyltransferase (EC 2.4.1.257). Genes: M413DRAFT_59358 (A0A0C3CZV6)
  a beta-D-Man-(1->4)-beta-D-GlcNAc-(1->4)-alpha-D-GlcNAc-diphospho-di-trans,poly-cis-dolichol + GDP-alpha-D-mannose = an alpha-D-Man-(1->3)-beta-D-Man-(1->4)-beta-D-GlcNAc-(1->4)-alpha-D-GlcNAc-diphospho-di-trans,poly-cis-dolichol + GDP + H(+) [RHEA:29515]
  an alpha-D-Man-(1->3)-beta-D-Man-(1->4)-beta-D-GlcNAc-(1->4)-alpha-D-GlcNAc-diphospho-di-trans,poly-cis-dolichol + GDP-alpha-D-mannose = an alpha-D-Man-(1->3)-[alpha-D-Man-(1->6)]-beta-D-Man-(1->4)-beta-D-GlcNAc-(1->4)-alpha-D-GlcNAc-diphospho-di-trans,poly-cis-dolichol + GDP + H(+) [RHEA:29519]
Member: GDP-Man:Man3GlcNAc2-PP-dolichol alpha-1,2-mannosyltransferase (EC 2.4.1.131). Genes: M413DRAFT_443890 (A0A0C3CHI2)
  an alpha-D-Man-(1->3)-[alpha-D-Man-(1->6)]-beta-D-Man-(1->4)-beta-D-GlcNAc-(1->4)-alpha-D-GlcNAc-diphospho-di-trans,poly-cis-dolichol + 2 GDP-alpha-D-mannose = an alpha-D-Man-(1->2)-alpha-D-Man-(1->2)-alpha-D-Man-(1->3)-[alpha-D-Man-(1->6)]-beta-D-Man-(1->4)-beta-D-GlcNAc-(1->4)-alpha-D-GlcNAc-diphospho-di-trans,poly-cis-dolichol + 2 GDP + 2 H(+) [RHEA:29523]
Member: dolichyl-P-Man:Man5GlcNAc2-PP-dolichol alpha-1,3-mannosyltransferase (EC 2.4.1.258). Genes: M413DRAFT_15537 (A0A0C2YI88)
  an alpha-D-Man-(1->2)-alpha-D-Man-(1->2)-alpha-D-Man-(1->3)-[alpha-D-Man-(1->6)]-beta-D-Man-(1->4)-beta-D-GlcNAc-(1->4)-alpha-D-GlcNAc-diphospho-di-trans,poly-cis-dolichol + a di-trans,poly-cis-dolichyl beta-D-mannosyl phosphate = an alpha-D-Man-(1->2)-alpha-D-Man-(1->2)-alpha-D-Man-(1->3)-[alpha-D-Man-(1->3)-alpha-D-Man-(1->6)]-beta-D-Man-(1->4)-beta-D-GlcNAc-(1->4)-alpha-D-GlcNAc-diphospho-di-trans,poly-cis-dolichol + a di-trans,poly-cis-dolichyl phosphate + H(+) [RHEA:29527]
Member: dolichyl-P-Man:Man7GlcNAc2-PP-dolichol alpha-1,6-mannosyltransferase (EC 2.4.1.260). Genes: M413DRAFT_70811 (A0A0C3C078), M413DRAFT_27076 (A0A0C3CF84)
  an alpha-D-Man-(1->2)-alpha-D-Man-(1->2)-alpha-D-Man-(1->3)-[alpha-D-Man-(1->2)-alpha-D-Man-(1->3)-alpha-D-Man-(1->6)]-beta-D-Man-(1->4)-beta-D-GlcNAc-(1->4)-alpha-D-GlcNAc-diphospho-di-trans,poly-cis-dolichol + a di-trans,poly-cis-dolichyl beta-D-mannosyl phosphate = an alpha-D-Man-(1->2)-alpha-D-Man-(1->2)-alpha-D-Man-(1->3)-[alpha-D-Man-(1->2)-alpha-D-Man-(1->3)-[alpha-D-Man-(1->6)]-alpha-D-Man-(1->6)]-beta-D-Man-(1->4)-beta-D-GlcNAc-(1->4)-alpha-D-GlcNAc-diphospho-di-trans,poly-cis-dolichol + a di-trans,poly-cis-dolichyl phosphate + H(+) [RHEA:29535]
Member: dolichyl-P-Glc:Glc1Man9GlcNAc2-PP-dolichol alpha-1,3-glucosyltransferase (EC 2.4.1.265). Genes: M413DRAFT_441390 (A0A0C2YZ99)
  an alpha-D-Glc-(1->3)-alpha-D-Man-(1->2)-alpha-D-Man-(1->2)-alpha-D-Man-(1->3)-[alpha-D-Man-(1->2)-alpha-D-Man-(1->3)-[alpha-D-Man-(1->2)-alpha-D-Man-(1->6)]-alpha-D-Man-(1->6)]-beta-D-Man-(1->4)-beta-D-GlcNAc-(1->4)-alpha-D-GlcNAc-diphospho-di-trans,poly-cis-dolichol + a di-trans,poly-cis-dolichyl beta-D-glucosyl phosphate = an alpha-D-Glc-(1->3)-alpha-D-Glc-(1->3)-alpha-D-Man-(1->2)-alpha-D-Man-(1->2)-alpha-D-Man-(1->3)-[alpha-D-Man-(1->2)-alpha-D-Man-(1->3)-[alpha-D-Man-(1->2)-alpha-D-Man-(1->6)]-alpha-D-Man-(1->6)]-beta-D-Man-(1->4)-beta-D-GlcNAc-(1->4)-alpha-D-GlcNAc-diphospho-di-trans,poly-cis-dolichol + a di-trans,poly-cis-dolichyl phosphate + H(+) [RHEA:31307]
Member: ditrans,polycis-polyprenyl diphosphate synthase [(2E,6E)-farnesyl diphosphate specific] (EC 2.5.1.87). Genes: M413DRAFT_439968 (A0A0C2Z4W4)
  n isopentenyl diphosphate + (2E,6E)-farnesyl diphosphate = a di-trans,poly-cis-polyprenyl diphosphate + n diphosphate [RHEA:53008]
Member: dolichyl-phosphate-mannose--protein mannosyltransferase (EC 2.4.1.109). Genes: M413DRAFT_449158 (A0A0C3BWJ4)
  a di-trans,poly-cis-dolichyl beta-D-mannosyl phosphate + L-threonyl-[protein] = 3-O-(alpha-D-mannosyl)-L-threonyl-[protein] + a di-trans,poly-cis-dolichyl phosphate + H(+) [RHEA:53396]
  a di-trans,poly-cis-dolichyl beta-D-mannosyl phosphate + L-seryl-[protein] = 3-O-(alpha-D-mannosyl)-L-seryl-[protein] + a di-trans,poly-cis-dolichyl phosphate + H(+) [RHEA:17377]
Other members. Genes: M413DRAFT_449659 (A0A0C2XCJ0), M413DRAFT_69622 (A0A0C2Y042), M413DRAFT_441265 (A0A0C2Y8P5), M413DRAFT_30766 (A0A0C2Y951), M413DRAFT_440417 (A0A0C2YAH7), M413DRAFT_438767 (A0A0C2YIK5), M413DRAFT_439111 (A0A0C2Z2G5), M413DRAFT_438247 (A0A0C2Z7K4), M413DRAFT_367393 (A0A0C3C7Y1), M413DRAFT_440249 (A0A0C3CD11), M413DRAFT_64699 (A0A0C3CP92)

Pathway: protein glycosylation (protein modification) in Hebeloma cylindrosporum.
